Organism: Medicago truncatula
Source: PlantRegMap
Method: promoter motif matches that lie in conserved elements or pass the FunTFBS conservation filter

Targets with a functional binding site (FunTFBS) (20):
Medtr0306s0040 Medtr1g056470 Medtr1g089920 Medtr2g028950 Medtr2g096080 Medtr2g102640 Medtr3g033510 Medtr3g040440 Medtr3g047490 Medtr3g090900 Medtr3g095040 Medtr3g114540 Medtr4g080083 Medtr5g015090 Medtr5g019620 Medtr7g066470 Medtr7g103300 Medtr7g110720 Medtr7g110730 Medtr8g099925

Targets with a motif in a conserved element (77):
Medtr4g088150, Medtr6g016590, Medtr3g435480, Medtr0055s0130, Medtr6g007110, Medtr8g073345, Medtr3g109922, Medtr5g081880, Medtr8g088830, Medtr7g099610, Medtr2g033380, Medtr4g009920, Medtr5g079330, Medtr1g102360, Medtr4g124080, Medtr2g095100, Medtr1g076500, Medtr3g102570, Medtr2g010460, Medtr4g051618, Medtr4g118845, Medtr0021s0200, Medtr5g079325, Medtr1g087580, Medtr2g075410,
Medtr1g115285, Medtr3g116760, Medtr1g113890, Medtr4g006040, Medtr5g024180, Medtr4g037305, Medtr2g035405, Medtr2g018175, Medtr3g106700, Medtr4g115930, Medtr5g012530, Medtr4g061920, Medtr3g035635, Medtr7g114220, Medtr5g089490, Medtr4g086190, Medtr7g070220, Medtr8g062140, Medtr1g081790, Medtr4g116100, Medtr4g107995, Medtr1g100355, Medtr4g094985, Medtr7g091540, Medtr2g096330,
Medtr2g033385, Medtr5g084930, Medtr2g061490, Medtr4g005930, Medtr3g006480, Medtr8g086260, Medtr7g062610, Medtr3g090940, Medtr1g039010, Medtr3g105200, Medtr0021s0190, Medtr2g043050, Medtr1g096920, Medtr8g031340, Medtr4g063040, Medtr2g091150, Medtr8g088150, Medtr5g017070, Medtr4g109030, Medtr3g106710, Medtr4g061827, Medtr3g072350, Medtr1g022495, Medtr4g057890, Medtr2g006520,
Medtr4g124650, Medtr5g021710

Regulon: Medtr7g092750 targets
